Ptprj
Organism: Mus musculus (translated from human by orthology)
Modification: phosphorylation

Substrates and sites (the sources may list a subunit or partner of the modifying enzyme):
1. Egfr: Tyr1069 [SIGNOR; PMID 19836242]; Tyr1092 [SIGNOR; PMID 19836242]; Tyr1197 [REACH, SIGNOR; PMID 19836242, 32201537]
2. Insr: Tyr989 [SIGNOR; PMID 10734133, 1715686]; Tyr1001 [SIGNOR; PMID 10734133, 1715686]; Tyr1175 [SIGNOR; PMID 10734133, 1715686]; Tyr1179 [SIGNOR; PMID 10734133, 1715686]; Tyr1180 [SIGNOR; PMID 10734133, 1715686]
3. Kdr: Tyr1052 [NCI-PID, SIGNOR; PMID 12771128, 18936167]; Tyr1057 [NCI-PID, SIGNOR; PMID 12771128, 18936167]
4. Mapk1: Tyr185 [SIGNOR; PMID 19494114]
5. Mapk3: Tyr205 [SIGNOR; PMID 19494114]
6. Met: Tyr1347 [KEA, NCI-PID, Reactome, SIGNOR; PMID 15475459, 12475979]; Tyr1363 [SIGNOR; PMID 12475979]
7. Pdgfrb: Tyr562 [KEA; PMID 10821867]; Tyr750 [KEA, NCI-PID; PMID 7876130, 10821867]; Tyr762 [KEA, NCI-PID; PMID 10391677, 10821867]; Tyr770 [KEA, NCI-PID; PMID 14966296, 10821867]; Tyr774 [KEA, NCI-PID; PMID 8940081, 10821867]; Tyr856 [KEA; PMID 1691440]; Tyr1020 [KEA, NCI-PID, SIGNOR; PMID 7876130, 10821867, 12062403]
8. Ret: Tyr906 [KEA, SIGNOR; PMID 11713247, 16778204]; Tyr1016 [KEA; PMID 11713247]; Tyr1063 [KEA, SIGNOR; PMID 11886862, 16778204]
9. Src: Tyr529 [NCI-PID, SIGNOR; PMID 10428027, 15735685, 18936167]; Tyr535 [NCI-PID, SIGNOR; PMID 10428027, 15735685, 18936167]